Ethanolamine degradation in Hoyosella subflava DQS3-9A1

Class: Amine and polyamine degradation. Proteins placed by automatic annotation (unreviewed entries).

Member: ethanolamine ammonia-lyase (EC 4.3.1.7). Genes: eutC (AS9A_2971, F6EKT8), eutB (AS9A_2972, F6EKT9)
  ethanolamine = acetaldehyde + NH4(+) [RHEA:15313]
